RBL1
Organism: Homo sapiens
Evidence: text mining, prediction, high-throughput screens or automatic expansion of pathway diagrams; not curated as such by hand
Identifier: P28749
Protein name: Retinoblastoma-like protein 1

Text-mined or predicted regulation:
CSNK1D (Casein kinase I isoform delta) acts on RBL1 [NetworKIN; PMID 17570479]
GSK3B (Glycogen synthase kinase-3 beta) acts on RBL1 [NetworKIN; PMID 17570479]
MAPK1 (Mitogen-activated protein kinase 1) acts on RBL1 [NetworKIN; PMID 17570479]
MAPK14 (Mitogen-activated protein kinase 14) acts on RBL1 [NetworKIN; PMID 17570479]
PRKCA (Protein kinase C alpha type) acts on RBL1 [NetworKIN; PMID 17570479]
Transcription factors without a cited paper, each regulates transcription of RBL1: CEBPA, ETS1, FOS, FOXA1, FOXP1, HNF4A, MITF, STAT1, TFAP2C [PAZAR, DoRothEA confidence D]; CTCF [ARACNe-GTEx, PAZAR, DoRothEA confidence D]; MYB [RegNetwork, TRED, DoRothEA confidence D]; ZNF197 [ReMap, DoRothEA confidence D]
Phosphorylation at Thr332 by MAPK14 [KEA; PMID 17570479]; CDK4 [PhosphoNetworks]
Phosphorylation at Thr340 by CSNK1D [KEA; PMID 17570479]
Phosphorylation at Thr369 by CDK2 [KEA; PMID 17570479]; MAPK14 [KEA; PMID 17570479]
Phosphorylation at Thr385 by CDK4 [PhosphoNetworks]
Phosphorylation at Ser615 by GSK3B [KEA; PMID 17570479]; MAPK14 [KEA; PMID 17570479]; CDK4 [PhosphoNetworks]
Phosphorylation at Ser640 by GSK3B [KEA; PMID 17570479]; MAPK14 [KEA; PMID 17570479]
Phosphorylation at Ser650 by RB1 [REACH; PMID 27567532]; MAPK14 [KEA; PMID 17570479]
Phosphorylation at Ser749 by CDK2 [KEA; PMID 17570479]; GSK3B [KEA; PMID 17570479]; MAPK14 [KEA; PMID 17570479]; CDK4 [PhosphoNetworks]
Phosphorylation at Ser964 by GSK3B [KEA; PMID 17570479]; MAPK1 [KEA; PMID 17570479]; MAPK14 [KEA; PMID 17570479]
Phosphorylation at Ser975 by GSK3B [KEA; PMID 17570479]; MAPK14 [KEA; PMID 17570479]; PRKCA [KEA; PMID 17570479]
Phosphorylation at Ser988 by GSK3B [KEA; PMID 17570479]; MAPK14 [KEA; PMID 17570479]; CDK4 [PhosphoNetworks]
Phosphorylation at Thr997 by MAPK14 [KEA; PMID 17570479]; CDK4 [PhosphoNetworks]
Phosphorylation at Ser1009 by GSK3B [KEA; PMID 17570479]; MAPK14 [KEA; PMID 17570479]
Phosphorylation at Ser1041 by CDK2 [KEA; PMID 17570479]; GSK3B [KEA; PMID 17570479]; CDK4 [PhosphoNetworks]